S-adenosylmethioninamine biosynthesis in Rhodanobacter lindaniclasticus

Class: Amine and polyamine biosynthesis. Proteins placed by automatic annotation (unreviewed entries).

Sub-pathway: S-adenosylmethioninamine from S-adenosyl-L-methionine
Step 1 of 1: adenosylmethionine decarboxylase (EC 4.1.1.50). Genes: speD (B1991_08265, A0A4S3KI44)
  S-adenosyl-L-methionine + H(+) = S-adenosyl 3-(methylsulfanyl)propylamine + CO2 [RHEA:15981]
